Selenocompound metabolism - Actinomyces graevenitzii
KEGG pathway agh00450
Organism: Actinomyces graevenitzii (Prokaryotes > Bacteria > Actinomycetota > Actinomyces)
Derived from the reference map by orthology, which does not show that the pathway is active here.
Class: Metabolism > Metabolism of other amino acids

## Reactions
L-Selenocysteine => L-Alanine + Hydrogen selenide. L-Selenocysteine + Reduced acceptor <=> Hydrogen selenide + L-Alanine + Acceptor (R03599, EC 4.4.1.16). Catalysed by cysteine desulfurase / selenocysteine lyase: M3I41_06505.
L-Selenocysteine => L-Selenocystathionine. O-Phosphorylhomoserine + L-Selenocysteine <=> L-Selenocystathionine + Orthophosphate (R04944, EC 2.5.1.48). Catalysed by cystathionine gamma-synthase: M3I41_00710.
Selenohomocysteine => L-Selenomethionine. Selenohomocysteine + 5-Methyltetrahydropteroyltri-L-glutamate <=> L-Selenomethionine + Tetrahydropteroyltri-L-glutamate (R09365, EC 2.1.1.14). Catalysed by 5-methyltetrahydropteroyltriglutamate--homocysteine methyltransferase: metE (M3I41_01465), M3I41_06670.
L-Selenomethionine => Selenomethionyl-tRNA(Met). ATP + L-Selenomethionine + tRNA(Met) <=> AMP + Diphosphate + Selenomethionyl-tRNA(Met) (R04773, EC 6.1.1.10). Catalysed by methionyl-tRNA synthetase: metG (M3I41_08305).
L-Selenocysteine => L-Selenocystathionine. O-Succinyl-L-homoserine + L-Selenocysteine <=> L-Selenocystathionine + Succinate (R04946, EC 2.5.1.48). Catalysed by cystathionine gamma-synthase: M3I41_00710.
Selenite => Hydrogen selenide. Hydrogen selenide + 3 NADP+ + 3 H2O <=> Selenite + 3 NADPH + 5 H+ (R03596, EC 1.8.1.9). Catalysed by thioredoxin reductase (NADPH): trxB (M3I41_09015).
Methylselenic acid => Methaneselenol. 2 NADPH + 2 H+ + Methylselenic acid <=> 2 NADP+ + 2 H2O + Methaneselenol (R09372, EC 1.8.1.9). Catalysed by thioredoxin reductase (NADPH): trxB.
